MapMan bin: RNA biosynthesis > organelle machinery > RNA polymerase activities > plastid-encoded RNA polymerase (PEP) complex > core components > core component RpoA
Species: Setaria italica
Database: MapMan bin assignment (PLAZA 5.0)
Identifier: 15.6.1.2.1.1
Parent bin: RNA biosynthesis > organelle machinery > RNA polymerase activities > plastid-encoded RNA polymerase (PEP) complex > core components

Genes assigned to this bin (2):
- Seita.4G161400
- Seita.J010800
